A KEGG organism pathway
Organism: Streptomyces violaceusniger (Prokaryotes > Bacteria > Actinomycetota > Streptomyces)
Genes are placed on KEGG's reference pathway by orthology. The organism may not use every step.

## Genes
  Strvi_6781: 3-hydroxyacyl-CoA dehydrogenase NAD-binding protein [K16024]
  Strvi_5876: 3-hydroxyacyl-CoA dehydrogenase NAD-binding protein [K16024]
  Strvi_5875: hypothetical protein [K16025]
  Strvi_6780: hypothetical protein [K16025]
  Strvi_4990: methoxymalonate biosynthesis protein [K16025]
  Strvi_5874: acyl-CoA dehydrogenase domain-containing protein [K16026; EC 1.2.99.11]
  Strvi_6779: acyl-CoA dehydrogenase domain-containing protein [K16026; EC 1.2.99.11]
  Strvi_5873: FkbH like protein [K16027]
  Strvi_6778: FkbH like protein [K16027]
  Strvi_6777: O-methyltransferase family 3 [K16028]
  Strvi_5877: O-methyltransferase family 3 [K16028]
  Strvi_5920: N-acetyltransferase [K15466]
  Strvi_5385: N-acetyltransferase [K15466]
  Strvi_5872: Carbamoyltransferase [K16035; EC 2.1.3.-]
  Strvi_5392: FAD-binding monooxygenase [K16022]
  Strvi_5921: FAD-binding monooxygenase [K16022]

The pathway described above: Type I polyketide structures - Streptomyces violaceusniger
KEGG pathway svl01052
Class: Metabolism > Metabolism of terpenoids and polyketides
